Organism: Nonomuraea soli. Proteins placed by automatic annotation (unreviewed entries).

Other members. Genes: efp (HNR30_001004, A0A7W0CEH9)

Pathway: polypeptide chain elongation (protein biosynthesis) in Nonomuraea soli.
